Reactions with no subsystem in Flavobacterium granuli DSM 19729
Subsystem of EMBL GEMs Flavobacterium granuli DSM 19729, a genome-scale metabolic model of Flavobacterium granuli DSM 19729. It holds 17 reactions and 11 genes.

- H+ + NADH + Ammonium + Pyruvate => L-Alanine + H2O + NAD+ in the cytosol. L-alanine dehydrogenase (EC 1.4.1.1), encoded by WP_072945912.1.
- 0.000215957 10-Formyltetrahydrofolate + 0.497466 L-Alanine + 0.000215957 S-Adenosyl-L-methionine + 0.286451 L-Arginine + 0.233442 L-Asparagine + 0.233442 L-Aspartate + 52.4155 ATP + 0.00504062 Calcium + 0.00504062 Chloride + 0.000557809 CoA + 9.68419e-05 Co2+ + 0.129292 CTP + 0.000686609 Cu2+ + 0.0886878 L-Cysteine + 0.0253397 DATP + 0.0261638 DCTP + 0.0261638 DGTP + 0.0253397 DTTP + 0.000215957 FAD + 0.00650293 Fe2+ + 0.00756142 Fe3+ + 0.254849 L-Glutamine + 0.254849 L-Glutamate + 0.59329 Glycine + 0.208303 GTP + 47.0666 H2O + 0.0917461 L-Histidine + 0.281354 L-Isoleucine + 0.189029 Potassium + 0.436303 L-Leucine + 0.332324 L-Lysine + 0.148832 L-Methionine + 0.00840103 Magnesium + 0.000215957 5,10-Methylenetetrahydrofolate + 0.000669178 Mn2+ + 9.68419e-05 Menaquinol 8 + 0.00177318 NAD+ + 0.000432883 NADP+ + 0.179414 L-Phenylalanine + 0.214074 L-Proline + 0.000215957 Pyridoxal 5'-phosphate + 0.000215957 Riboflavin + 0.208977 L-Serine + 0.004201 Sulfate + 0.000215957 5,6,7,8-Tetrahydrofolate + 0.000215957 Thiamine diphosphate + 0.245675 L-Threonine + 0.0550478 L-Tryptophan + 0.133541 L-Tyrosine + 0.0968419 Undecaprenyl-diphospho-N-acetylmuramoyl-(N-acetylglucosamine)-L-ala-D-glu-meso-2,6-diaminopimeloyl-D-ala-D-ala + 0.139553 UTP + 0.409798 L-Valine + 0.000330231 Zinc => 52.2462 ADP + 52.2462 H+ + 52.242 Phosphate + 0.749462 Diphosphate in the cytosol. Biomass reaction, no gene assigned.
- Arsenate + Reduced thioredoxin => Arsenite + H2O + Oxidized thioredoxin in the cytosol. Arsenate reductase (thioredoxin) (EC 1.20.4.4), encoded by WP_072942103.1.
- O-Acetyl-L-serine + Thiosulfate => Acetate + S-Sulfo-L-cysteine in the cytosol. CYSS2 (EC 2.5.1.47), encoded by WP_072938140.1.
- 2 Reduced glutathione + S-Sulfo-L-cysteine <=> L-Cysteine + Oxidized glutathione + H+ + Sulfite in the cytosol. SCYSSL, no gene assigned.
- L-Glutamate + Mercaptopyruvate => 2-Oxoglutarate + L-Cysteine in the cytosol. Cysteine transaminase irreversible (EC 2.6.1.3), no gene assigned.
- L-Homocysteine + L-Serine => H2O + L Cystathionine in the cytosol. Cystathionine b synthase, no gene assigned.
- H2O + L Cystathionine => 2-Oxobutanoate + L-Cysteine + Ammonium in the cytosol. Cystathionine g lyase, encoded by WP_072940746.1.
- (S)-3-Hydroxydodecanoyl-CoA <=> H2O + Trans Dodec 2 enoyl CoA in the cytosol. 3 hydroxyacyl CoA dehydratase  3 hydroxydodecanoyl CoA, no gene assigned.
- Acetoacetyl-CoA + H+ + NADH <=> NAD+ + S 3 Hydroxybutyryl CoA in the cytosol. 3 hydroxyacyl CoA dehydrogenase  acetoacetyl CoA, encoded by WP_072941890.1 or WP_072944651.1.
- S 3 Hydroxybutyryl CoA <=> Crotonoyl-CoA + H2O in the cytosol. 3 hydroxyacyl CoA dehydratase  3 hydroxybutanoyl CoA, no gene assigned.
- Acetoacetyl-CoA + Acetyl-CoA + H2O => CoA + H+ + Hydroxymethylglutaryl CoA in the cytosol. Hydroxymethylglutaryl CoA synthase (ir) (EC 2.3.3.10), no gene assigned.
- 2 H+ + 2 NADPH + Hydroxymethylglutaryl CoA => CoA + 2 NADP+ + R Mevalonate in the cytosol. Hydroxymethylglutaryl CoA reductase (ir) (EC 1.1.1.34), encoded by WP_072943574.1.
- 5-Formamido-1-(5-phospho-D-ribosyl)imidazole-4-carboxamide => H2O + IMP in the cytosol. IMP cyclohydrolase (EC 3.5.4.10), encoded by WP_072943614.1.
- (S)-2-Acetolactate + H+ + NADPH => (R)-2,3-Dihydroxy-3-methylbutanoate + NADP+ in the cytosol. Acetohydroxy acid isomeroreductase (EC 1.1.1.86), encoded by WP_072942988.1.
- 3-Phospho-D-glyceroyl phosphate + ADP <=> 3-Phospho-D-glycerate + ATP in the cytosol. Phosphoglycerate kinase, encoded by WP_072940278.1.
- 3-Phospho-D-glycerate <=> D-Glycerate 2-phosphate in the cytosol. Phosphoglycerate mutase (EC 5.4.2.12), encoded by WP_072942525.1.